Organism: Thermanaerosceptrum fracticalcis. Proteins placed by automatic annotation (unreviewed entries).

Sub-pathway: S-adenosylmethioninamine from S-adenosyl-L-methionine
Step 1 of 1: adenosylmethionine decarboxylase (EC 4.1.1.50). Genes: speH (BR63_05900, A0A7G6E1D1), speH (BR63_05955, A0A7G6E1E2)
  S-adenosyl-L-methionine + H(+) = S-adenosyl 3-(methylsulfanyl)propylamine + CO2 [RHEA:15981]

Pathway: S-adenosylmethioninamine biosynthesis (amine and polyamine biosynthesis) in Thermanaerosceptrum fracticalcis.
